(R,R)-butane-2,3-diol biosynthesis in Trichoderma simmonsii

Class: Polyol metabolism. Proteins placed by automatic annotation (unreviewed entries).

Sub-pathway: (R,R)-butane-2,3-diol from pyruvate
Step 2 of 3: acetolactate decarboxylase (EC 4.1.1.5). Genes: H0G86_002789 (A0A8G0L477), H0G86_002702 (A0A8G0L764)
  (2S)-2-acetolactate + H(+) = (R)-acetoin + CO2 [RHEA:21580]
